MapMan bin: Phytohormone action > auxin > conjugation and degradation > indole-3-acetic acid dioxygenase
Species: Olea europaea
Database: MapMan bin assignment (PLAZA 5.0)
Identifier: 11.2.3.4
Parent bin: Phytohormone action > auxin > conjugation and degradation

Genes assigned to this bin (2):
- Oeu024777.1
- Oeu001306.1
